One subsystem of AGORA2 Paeniclostridium sordellii R31809, a genome-scale metabolic model of Paeniclostridium sordellii R31809, version 2.01: 9 reactions and 10 genes.
Reactions are grouped by the subsystem they have in other AGORA2 strains.

1. NAD Kinase, EC 2.7.1.23
   ATP + NAD+ → ADP + H+ + NADP+  (cytoplasm)
   Genes: Paeniclostridium_sordellii_R31809__.RAST.CDS.113

2. NAD kinase (dTTP), EC 2.7.1.23
   dTTP + NAD+ → dTDP + H+ + NADP+  (cytoplasm)
   Genes: Paeniclostridium_sordellii_R31809__.RAST.CDS.113

3. Purine-Nucleoside Phosphorylase, EC 2.4.2.-, 2.4.2.1
   phosphate + N-Ribosylnicotinamide ⇌ H+ + Nicotinamide + alpha-D-Ribose 1-phosphate  (cytoplasm)
   Genes: Paeniclostridium_sordellii_R31809__.RAST.CDS.2181 or Paeniclostridium_sordellii_R31809__.RAST.CDS.1486 or Paeniclostridium_sordellii_R31809__.RAST.CDS.447 or Paeniclostridium_sordellii_R31809__.RAST.CDS.1685

4. nicotinamidase, EC 3.5.1.19
   H2O + Nicotinamide → Nicotinate + Ammonium  (cytoplasm)
   Genes: Paeniclostridium_sordellii_R31809__.RAST.CDS.2530

5. NAPRTase, EC 2.4.2.11
   H+ + Nicotinate + 5-Phospho-alpha-D-ribose 1-diphosphate → Nicotinate D-ribonucleotide + Diphosphate  (cytoplasm)
   Genes: Paeniclostridium_sordellii_R31809__.RAST.CDS.3375

6. Nicotinate-Nucleotide Adenylyltransferase, EC 2.7.7.1, 2.7.7.18
   ATP + H+ + Nicotinate D-ribonucleotide → Deamino-NAD+ + Diphosphate  (cytoplasm)
   Genes: Paeniclostridium_sordellii_R31809__.RAST.CDS.183

7. NAD synthase (nh3), EC 6.3.1.5, 6.3.5.1
   ATP + Deamino-NAD+ + Ammonium → AMP + H+ + NAD+ + Diphosphate  (cytoplasm)
   Genes: Paeniclostridium_sordellii_R31809__.RAST.CDS.2961

8. Nicotinate-nucleotide dimethylbenzimidazole phosphoribosyltransferase, EC 2.4.2.21
   5,6-Dimethylbenzimidazole + Nicotinate D-ribonucleotide → N1-(5-Phospho-alpha-D-ribosyl)-5,6-dimethylbenzimidazole + H+ + Nicotinate  (cytoplasm)
   Genes: Paeniclostridium_sordellii_R31809__.RAST.CDS.1888

9. nucleotide phosphatase, EC 2.4.2.1
   H+ + Nicotinate + alpha-D-Ribose 1-phosphate ⇌ Nicotinate D-ribonucleoside + phosphate  (cytoplasm)
   Genes: Paeniclostridium_sordellii_R31809__.RAST.CDS.2181 or Paeniclostridium_sordellii_R31809__.RAST.CDS.1486 or Paeniclostridium_sordellii_R31809__.RAST.CDS.447 or Paeniclostridium_sordellii_R31809__.RAST.CDS.1685

Genes: Paeniclostridium_sordellii_R31809__.RAST.CDS.113, Paeniclostridium_sordellii_R31809__.RAST.CDS.2961, Paeniclostridium_sordellii_R31809__.RAST.CDS.3375, Paeniclostridium_sordellii_R31809__.RAST.CDS.2530, Paeniclostridium_sordellii_R31809__.RAST.CDS.183, Paeniclostridium_sordellii_R31809__.RAST.CDS.1888, Paeniclostridium_sordellii_R31809__.RAST.CDS.2181, Paeniclostridium_sordellii_R31809__.RAST.CDS.1486, Paeniclostridium_sordellii_R31809__.RAST.CDS.447, Paeniclostridium_sordellii_R31809__.RAST.CDS.1685

Subsystem: NAD metabolism